Clusters of the STRING functional association network
Organism: Bradyrhizobium elkanii

Citrate cycle (TCA cycle), and ICL/PEPM domain: KIU53552.1, KIU53511.1, KIU52940.1, glcB, KIU52384.1, KIU51981.1, KIU51982.1, KIU51975.1, KIU51618.1, KIU51454.1, KIU51490.1, sucA, sucD, sucC, mdh, KIU51466.1, KIU50646.1, KIU50650.1, sdhC, sdhD, sdhA, sdhB, KIU49758.1, KIU49759.1, KIU49269.1, pckA, KIU48373.1, KIU47553.1, KIU47634.1, KIU47744.1, KIU47747.1, KIU46435.1, KIU45761.1, dme, KIU44582.1, KIU44845.1, fumC1, KIU44134.1, KIU44135.1, KIU42879.1, KIU42880.1, KIU42882.1, pdhA, gltA, KIU43290.1
Tricarboxylic acid cycle, and Malic enzyme activity: glcB, KIU52384.1, KIU51982.1, sucD, sucC, mdh, KIU51466.1, sdhC, sdhD, sdhA, sdhB, KIU49758.1, KIU49759.1, pckA, KIU48373.1, KIU47634.1, KIU47744.1, KIU47747.1, KIU45761.1, dme, KIU44582.1, KIU44845.1, fumC1, gltA
Tricarboxylic acid cycle, and Malic enzyme activity: glcB, mdh, KIU51466.1, KIU49758.1, KIU49759.1, KIU47634.1, KIU47744.1, KIU45761.1, dme, KIU44582.1, fumC1, gltA
Fumarate hydratase activity, and Malate dehydrogenase activity: mdh, KIU49759.1, KIU47634.1, KIU47744.1, fumC1
Succinate dehydrogenase activity, and CoA-ligase: sucD, sucC, sdhC, sdhD, sdhA, sdhB
Citrate cycle (TCA cycle), and Protein of unknown function DUF6537: KIU53552.1, KIU53511.1, KIU52940.1, KIU51981.1, KIU51975.1, KIU51618.1, KIU51454.1, KIU51490.1, sucA, KIU50650.1, KIU49269.1, KIU47553.1, KIU46435.1, KIU44134.1, KIU44135.1, KIU42879.1, KIU42880.1, KIU42882.1, pdhA, KIU43290.1
Dihydrolipoyl dehydrogenase activity, and Oxidoreductase activity, acting on the aldehyde or oxo group of donors, disulfide as acceptor: KIU53552.1, KIU53511.1, KIU52940.1, KIU51618.1, KIU51454.1, KIU51490.1, sucA, KIU42879.1, KIU42880.1, KIU42882.1, pdhA
Oxidoreductase activity, acting on the aldehyde or oxo group of donors, disulfide as acceptor, and e3 binding domain: KIU52940.1, KIU42879.1, KIU42880.1, KIU42882.1, pdhA
Pyruvate ferredoxin/flavodoxin oxidoreductase: KIU50650.1, KIU49269.1, KIU46435.1, KIU44134.1, KIU44135.1
Mixed, incl. AMP binding, and Aldehyde dehydrogenase, cysteine active site: KIU54624.1, KIU52937.1, KIU51829.1, KIU50637.1, KIU50030.1, acsA, KIU49290.1, KIU47967.1, prpE, KIU46477.1, KIU45231.1, KIU45247.1, KIU45250.1, KIU45252.1, KIU44301.1, KIU44340.1, mce, KIU43163.1, KIU43167.1, KIU43307.1
Mixed, incl. AMP binding, and 3-hydroxyisobutyrate dehydrogenase-related, conserved site: KIU52937.1, KIU51829.1, acsA, KIU49290.1, KIU47967.1, prpE, KIU45231.1, KIU44301.1, KIU43163.1, KIU43167.1, KIU43307.1
AMP binding, and Aldehyde dehydrogenase, cysteine active site: KIU52937.1, KIU51829.1, KIU49290.1, prpE, KIU43163.1, KIU43167.1
ATP synthesis: atpC, atpD, atpG, atpA, atpH, atpF2, atpC_2, atpB
Methylmalonyl-CoA mutase, and Acetyl-coenzyme A carboxyltransferase, N-terminal: KIU50637.1, KIU45247.1, KIU45250.1, KIU45252.1, mce
Mixed, incl. Glutamine family amino acid biosynthetic process, and Pyridoxal phosphate: KIU52559.1, KIU52561.1, KIU52119.1, proB, proA, KIU51257.1, gltD, KIU50176.1, KIU49494.1, KIU49618.1, proC, KIU48266.1, KIU48383.1, KIU47555.1, KIU47595.1, gcvT, gcvH, gcvP, KIU47694.1, KIU47122.1, KIU47166.1, KIU46930.1, KIU46903.1, KIU46492.1, alr, glnII, KIU44770.1, KIU43946.1, KIU44202.1, glnA, KIU43010.1, glyA, KIU43069.1, glsA, KIU43421.1, KIU43492.1
Mixed, incl. Glutamine family amino acid biosynthetic process, and Glycine catabolic process: KIU52559.1, KIU52561.1, KIU52119.1, proB, proA, KIU51257.1, gltD, KIU49494.1, proC, KIU48266.1, KIU47555.1, gcvT, gcvH, gcvP, KIU47694.1, KIU47122.1, KIU47166.1, KIU46930.1, KIU46903.1, KIU46492.1, alr, glnII, KIU44770.1, KIU43946.1, glnA, KIU43010.1, glyA, glsA, KIU43421.1
Glutamine family amino acid biosynthetic process, and Polyamine catabolic process: proB, proA, KIU51257.1, gltD, KIU49494.1, proC, KIU47694.1, KIU47122.1, KIU46930.1, KIU46903.1, KIU46492.1, glnII, glnA, KIU43010.1, glsA
Glutamate biosynthetic process, and Ammonia ligase activity: KIU51257.1, gltD, KIU47122.1, KIU46903.1, glnII, glnA, glsA
Mixed, incl. Glycine catabolic process, and Serine-glyoxylate transaminase activity: KIU52559.1, KIU52561.1, KIU52119.1, KIU48266.1, KIU47555.1, gcvT, gcvH, gcvP, KIU47166.1, KIU43946.1, glyA
Glycine catabolic process, and Serine-glyoxylate transaminase activity: KIU52559.1, KIU52561.1, gcvT, gcvH, gcvP, glyA
Nitrilase activity, and Creatinase, N-terminal: KIU49618.1, KIU48383.1, KIU47595.1, KIU44202.1, KIU43492.1
Valine, leucine and isoleucine biosynthesis, and Thiamine pyrophosphate enzyme, central domain: KIU52932.1, KIU51646.1, KIU50552.1, KIU50341.1, leuC2, leuD_2, leuB, KIU49455.1, KIU49484.1, KIU49512.1, KIU49159.1, KIU49240.1, KIU49327.1, ilvD, KIU47717.1, KIU47360.1, KIU47320.1, KIU46252.1, KIU46052.1, KIU45243.1, KIU45281.1, ilvD-2, KIU44698.1, leuB-2, KIU44767.1, leuC, leuA, ilvC, ilvH, KIU43943.1, KIU43944.1, KIU43209.1, iivG, KIU43281.1
Branched-chain amino acid biosynthetic process, and Thiamine pyrophosphate enzyme, central domain: KIU52932.1, KIU51646.1, KIU50552.1, leuC2, leuD_2, leuB, KIU49512.1, KIU49159.1, KIU49240.1, ilvD, KIU47320.1, KIU46252.1, KIU46052.1, KIU45243.1, ilvD-2, leuB-2, KIU44767.1, leuC, leuA, ilvC, ilvH, KIU43944.1, KIU43209.1, iivG, KIU43281.1
Branched-chain amino acid biosynthesis, and Valine biosynthetic process: leuC2, leuD_2, leuB, KIU49159.1, KIU49240.1, ilvD, KIU46252.1, KIU46052.1, ilvD-2, leuB-2, KIU44767.1, leuC, leuA, ilvC, ilvH, KIU43944.1, KIU43209.1, iivG, KIU43281.1
Branched-chain amino acid biosynthesis, and Acetolactate synthase/Transcription factor NikR, C-terminal: leuC2, leuD_2, leuB, ilvD, KIU46252.1, KIU46052.1, leuB-2, KIU44767.1, leuC, leuA, ilvC, ilvH, KIU43944.1
Valine biosynthetic process, and 2-isopropylmalate synthase activity: ilvD, leuA, ilvC, ilvH, KIU43944.1
Tryptophan synthase beta chain-like, PALP domain, and Thiamine pyrophosphate enzyme: KIU50341.1, KIU49455.1, KIU47717.1, KIU47360.1, KIU44698.1, KIU43943.1
Mixed, incl. D-isomer specific 2-hydroxyacid dehydrogenase, NAD-binding domain, and Lactate metabolic process: lldA, KIU52556.1, KIU52557.1, KIU51583.1, KIU51635.1, KIU51673.1, KIU51235.1, KIU50835.1, KIU50577.1, KIU50420.1, KIU50056.1, KIU49233.1, KIU49235.1, KIU49236.1, KIU49238.1, KIU49264.1, KIU49266.1, KIU48351.1, KIU47299.1, KIU46790.1, KIU44584.1, KIU44723.1, KIU44757.1, KIU44897.1, KIU44904.1, KIU44923.1, serC, lldD, KIU44284.1, KIU43976.1, KIU44080.1, KIU44092.1, KIU43293.1, KIU43308.1
Mixed, incl. Lactate metabolic process, and Haloacid dehalogenase-like hydrolase: lldA, KIU52556.1, KIU52557.1, KIU51583.1, KIU51635.1, KIU51235.1, KIU50577.1, KIU50420.1, KIU49233.1, KIU49235.1, KIU49236.1, KIU49238.1, KIU46790.1, KIU44897.1, lldD, KIU43976.1, KIU44080.1, KIU44092.1, KIU43293.1, KIU43308.1
Mixed, incl. Haloacid dehalogenase-like hydrolase, and FAD-linked oxidase, C-terminal: KIU51635.1, KIU51235.1, KIU50577.1, KIU50420.1, KIU49235.1, KIU49236.1, KIU49238.1, KIU46790.1, KIU44080.1, KIU43293.1
Haloacid dehalogenase-like hydrolase, and FAD-linked oxidase, C-terminal: KIU49235.1, KIU49236.1, KIU49238.1, KIU44080.1, KIU43293.1
Lactate oxidation, and Lactate transport: KIU51583.1, KIU49233.1, KIU44897.1, lldD, KIU43976.1, KIU44092.1
L-serine biosynthetic process, and Amine oxidase: KIU51673.1, KIU50835.1, KIU50056.1, KIU48351.1, KIU47299.1, KIU44723.1, KIU44757.1, KIU44904.1, KIU44923.1, serC, KIU44284.1
Amine oxidase, and Histone deacetylase family: KIU50835.1, KIU50056.1, KIU47299.1, KIU44757.1, KIU44284.1
L-serine biosynthetic process: KIU51673.1, KIU48351.1, KIU44723.1, KIU44923.1, serC
Mixed, incl. Taurine catabolism dioxygenase TauD, TfdA family, and Aldehyde dehydrogenase family: KIU54623.1, KIU51289.1, KIU51040.1, KIU51041.1, KIU51084.1, tfdA_2, KIU48975.1, prfC, KIU44739.1, KIU44995.1, KIU44740.1, KIU44762.1
Taurine catabolism dioxygenase TauD, TfdA family, and Translation release factor activity, codon specific: KIU54623.1, KIU51289.1, tfdA_2, KIU48975.1, prfC
Phenylalanine, tyrosine and tryptophan biosynthesis, and Histidine biosynthetic process: aroA, trpF, trpB, trpA, hisB, hisH, hisA, hisF, hisE1, aroB, aroK, KIU49841.1, hisC, KIU49214.1, hisG, KIU49276.1, KIU48861.1, KIU48353.1, aroQ, KIU47962.1, KIU48114.1, aroG, hisD, hisE, KIU47323.1, hisC-2, KIU46695.1, KIU46959.1, KIU46498.1, KIU46377.1, KIU46379.1, KIU46380.1, KIU46381.1, KIU46382.1, KIU46383.1, KIU46384.1, KIU46385.1, aroC, KIU44650.1, aroE-2, aatA, aroE, dadA, trpD, trpC, KIU43260.1, KIU43287.1, hisI
Phenylalanine, tyrosine and tryptophan biosynthesis, and Histidine biosynthetic process: aroA, trpF, trpB, trpA, hisB, hisH, hisA, hisF, hisE1, aroB, aroK, KIU49841.1, hisC, KIU49214.1, hisG, KIU49276.1, KIU48353.1, aroQ, KIU47962.1, KIU48114.1, aroG, hisD, hisE, KIU47323.1, hisC-2, KIU46695.1, KIU46959.1, KIU46380.1, aroC, KIU44650.1, aroE-2, aatA, aroE, dadA, trpD, trpC, KIU43260.1, KIU43287.1, hisI
Aromatic amino acid family biosynthetic process, and D-amino acid metabolic process: aroA, trpF, trpB, trpA, aroB, aroK, KIU49841.1, KIU49276.1, KIU48353.1, aroQ, KIU47962.1, KIU48114.1, aroG, KIU47323.1, hisC-2, KIU46695.1, KIU46380.1, aroC, KIU44650.1, aroE-2, aatA, aroE, dadA, trpD, trpC, KIU43260.1, KIU43287.1
